Cellular respiration > oxidative phosphorylation > NADH dehydrogenase complex > non-core modules > component NduFS6
Prasinoderma coloniale, MapMan bin assignment (PLAZA 5.0)

Identifier: 2.4.1.4.5
Parent bin: Cellular respiration > oxidative phosphorylation > NADH dehydrogenase complex > non-core modules

Genes assigned to this bin (1):
- PRCOL_00006130
